One subsystem of EMBL GEMs Devosia epidermidihirudinis E84, a genome-scale metabolic model of Devosia epidermidihirudinis E84: 7 reactions and 3 genes.
The model file names no subsystems; reactions are grouped by the subsystem or pathway that their identifiers have in BiGG, VMH, KEGG or MetaCyc, so a group may be only a fragment of its pathway.

1. Aldehyde dehydrogenase  propanal  NAD
   H2O + NAD+ + Propanal => 2 H+ + NADH + Propionate (n-C3:0)  (cytosol)
   Genes: WP_046139058.1

2. Aldehyde dehydrogenase  aminoacetaldehyde  NAD
   H2O + NAD+ + Aminoacetaldehyde => Glycine + H+ + NADH  (cytosol)
   Genes: WP_046139058.1

3. Aldehyde dehydrogenase  hexanal  NAD, EC 1.2.1.3, 1.2.1.36, 1.2.1.48
   H2O + NAD+ + Hexanal => 2 H+ + Hexanoate (n-C6:0) + NADH  (cytosol)
   Genes: WP_046139058.1

4. Inositol catabolic reactions  lumped
   ATP + 2-Inosose => ADP + Dihydroxyacetone phosphate + 2 H+ + Malonate semialdehyde  (cytosol)

5. Alpha N arabinofuranosidase
   3 H2O + Alpha L Arabinan => 3 L-Arabinose  (extracellular space)
   Genes: WP_046138497.1

6. Methyl cis aconitase
   2-Methylcitrate <=> Methylisocitrate  (cytosol)

7. Maltodextrin glucosidase  dextrin
   2 H2O + Dextrin => 2 D-Glucose  (cytosol)
   Genes: WP_046139693.1

Subsystem: Carbohydrates and related molecules